CTP biosynthesis via salvage pathway in Aureicoccus marinus

Class: Pyrimidine metabolism. Proteins placed by automatic annotation (unreviewed entries).

Sub-pathway: CTP from cytidine
Step 1 of 3: uridine/cytidine kinase (EC 2.7.1.48). Genes: BST99_02235 (A0A2S7T5B2)
  uridine + ATP = UMP + ADP + H(+) [RHEA:16825]
  cytidine + ATP = CMP + ADP + H(+) [RHEA:24674]
